# Biosynthesis of unsaturated fatty acids - Shewanella eurypsychrophilus
KEGG pathway seur01040
Organism: Shewanella eurypsychrophilus (Prokaryotes > Bacteria > other Gammaproteobacteria > Shewanella)
Derived from the reference map by orthology, which does not show that the pathway is active here.
Class: Metabolism > Lipid metabolism

## Reactions
  Palmitoyl-CoA => Hexadecanoic acid. Palmitoyl-CoA + H2O <=> CoA + Hexadecanoic acid (R01274, EC 3.1.2.2, 3.1.2.20, 3.1.2.-). Catalysed by acyl-CoA thioesterase I: FM038_014865; acyl-CoA thioesterase II: tesB (FM038_006865).
  Stearoyl-CoA => Oleoyl-CoA. Stearoyl-CoA + 2 Ferrocytochrome b5 + Oxygen + 2 H+ <=> Oleoyl-CoA + 2 Ferricytochrome b5 + 2 H2O (R02222, EC 1.14.19.1). Catalysed by stearoyl-CoA desaturase (Delta-9 desaturase): FM038_024190.
  Palmitoyl-CoA => Palmitoleoyl-CoA. Palmitoyl-CoA + 2 Ferrocytochrome b5 + Oxygen + 2 H+ <=> Palmitoleoyl-CoA + 2 Ferricytochrome b5 + 2 H2O (R12173, EC 1.14.19.1). Catalysed by stearoyl-CoA desaturase (Delta-9 desaturase): FM038_024190.
